A KEGG organism pathway
Organism: Streptococcus salivarius CCHSS3 (Prokaryotes > Bacteria > Bacilli > Streptococcus)
Projected from a reference pathway through KEGG orthologs, so not all of it need apply to this organism.

[Reactions]
- 2-Phosphoglycolate => Glycolate. 2-Phosphoglycolate + H2O <=> Glycolate + Orthophosphate (R01334, EC 3.1.3.18). Catalysed by phosphoglycolate phosphatase: ppaX (SALIVB_0998).
- Glycine => L-Serine. 5,10-Methylenetetrahydrofolate + Glycine + H2O <=> Tetrahydrofolate + L-Serine (R00945, EC 2.1.2.1). Catalysed by glycine hydroxymethyltransferase: glyA (SALIVB_0840).
- Glycine => Ammonia. Glycine + Tetrahydrofolate + NAD+ <=> 5,10-Methylenetetrahydrofolate + Ammonia + CO2 + NADH + H+ (R01221, EC 1.4.1.27). Catalysed by dihydrolipoyl dehydrogenase: adhD (SALIVB_1061).
- Acetyl-CoA + Oxaloacetate <=> Citrate. Citrate + CoA <=> Acetyl-CoA + H2O + Oxaloacetate (R00351, EC 2.3.3.1, 2.3.3.5). Catalysed by citrate synthase: citZ (SALIVB_1287).
- Citrate <=> cis-Aconitate. Citrate <=> cis-Aconitate + H2O (R01325, EC 4.2.1.3). Catalysed by aconitate hydratase: acn (SALIVB_1288).
- cis-Aconitate <=> Isocitrate. Isocitrate <=> cis-Aconitate + H2O (R01900, EC 4.2.1.3). Catalysed by aconitate hydratase: acn.
- L-Glutamate => L-Glutamine. ATP + L-Glutamate + Ammonia <=> ADP + Orthophosphate + L-Glutamine (R00253, EC 6.3.1.2). Catalysed by glutamine synthetase: glnA (SALIVB_1911).
- D-Glycerate => 2-Phospho-D-glycerate. D-Glycerate + ATP <=> 2-Phospho-D-glycerate + ADP (R08572, EC 2.7.1.165). Catalysed by glycerate 2-kinase: glxK (SALIVB_1440).

Name of this pathway: Glyoxylate and dicarboxylate metabolism - Streptococcus salivarius CCHSS3
KEGG pathway ssr00630
Class: Metabolism > Carbohydrate metabolism
